EMBL GEMs Brevundimonas vesicularis FDAARGOS 289: Tyrosine metabolism
Organism: Brevundimonas vesicularis FDAARGOS 289
6 reactions and 4 genes.
The model file names no subsystems; reactions are grouped by the subsystem or pathway that their identifiers have in BiGG, VMH, KEGG or MetaCyc, so a group may be only a fragment of its pathway.

- 3-(4-Hydroxyphenyl)pyruvate + O2 -> CO2 + Homogentisate in the cytosol. 4 Hydroxyphenylpyruvateoxygen oxidoreductase (EC 1.13.11.27), encoded by hppD.
- O2 + Homogentisate -> H+ + 4 Maleylacetoacetate in the cytosol. Homogentisateoxygen 1 2 oxidoreductase  decyclizing (EC 1.13.11.5), encoded by WP_066624130.1.
- 4 Maleylacetoacetate -> 4 Fumarylacetoacetate in the cytosol. Maleylacetoacetate isomerase (EC 5.2.1.2), encoded by maiA.
- H2O + 4 Fumarylacetoacetate -> Acetoacetate + Fumarate + H+ in the cytosol. Fumarylacetoacetase (EC 3.7.1.2), no gene assigned.
- 2-Hydroxyhepta-2-4-dienedioate <-> 2-Oxohept-3-ene-1,7-dioate in the cytosol. 2-hydroxyhepta-2,4-diene-1,7-dioate isomerase, encoded by CEP68_RS22845.
- H2O + 2-Oxohept-3-ene-1,7-dioate -> 2,4-Dihydroxyhept-2-enedioate in the cytosol. 2-oxo-hept-3-ene-1,7-dioate hydratase (EC 4.2.1.-), no gene assigned.

Genes: hppD, WP_066624130.1, CEP68_RS22845, maiA